Carbohydrate-active enzymes of one genome, by CAZy family (locus or protein name [GenBank protein]).
Glycoside Hydrolases (GH) in 39 proteins; GlycosylTransferases (GT) in 127 proteins; Carbohydrate Esterases (CE) in 1 proteins; Auxiliary Activitys (AA) in 1 proteins; Carbohydrate-Binding Modules (CBM) in 5 proteins

GH5
  DDND1_LOCUS8171 [CAH8604681.1]
  DDND1_LOCUS8171 [CAH8604686.1]
GH13
  DDND1_LOCUS4541 (fragment) [CAH8525953.1]
  DDND1_LOCUS4521 [CAH8525515.1]
  DDND1_LOCUS4521 (fragment) [CAH8525535.1]
GH13+GH133
  DDND1_LOCUS3082 [CAH8497026.1]
GH19
  DDND1_LOCUS3524 [CAH8503355.1]
  DDND1_LOCUS3522 [CAH8503321.1]
  DDND1_LOCUS6532 (fragment) [CAH8568365.1]
  DDND1_LOCUS3523 [CAH8503337.1]
GH20
  DDND1_LOCUS110 [CAH8430904.1]
  DDND1_LOCUS5311 [CAH8541134.1]
  DDND1_LOCUS110 (fragment) [CAH8430922.1]
GH27
  DDND1_LOCUS4114 [CAH8517081.1]
  DDND1_LOCUS4114 (fragment) [CAH8517095.1]
GH29
  DDND1_LOCUS7465 (fragment) [CAH8588854.1]
GH31
  DDND1_LOCUS6687 [CAH8572052.1]
  DDND1_LOCUS6687 [CAH8572070.1]
GH35
  DDND1_LOCUS4311 [CAH8521212.1]
  DDND1_LOCUS4311 [CAH8521231.1]
  DDND1_LOCUS4311 (fragment) [CAH8521253.1]
  DDND1_LOCUS4311 [CAH8521236.1]
  DDND1_LOCUS4311 (fragment) [CAH8521270.1]
GH38
  DDND1_LOCUS10351 [CAH8649350.1]
  DDND1_LOCUS7434 [CAH8588344.1]
  DDND1_LOCUS7434 (fragment) [CAH8588328.1]
GH47
  DDND1_LOCUS5475 [CAH8544746.1]
  DDND1_LOCUS2987 (fragment) [CAH8494278.1]
  DDND1_LOCUS475 (fragment) [CAH8438565.1]
GH63
  DDND1_LOCUS5023 [CAH8535697.1]
GH84
  DDND1_LOCUS6537 [CAH8568500.1]
GH85
  DDND1_LOCUS7621 (fragment) [CAH8591804.1]
  DDND1_LOCUS7621 (fragment) [CAH8591820.1]
GH116
  DDND1_LOCUS5076 [CAH8536627.1]
GHnc
  DDND1_LOCUS8351 [CAH8607941.1]
  DDND1_LOCUS8351 (fragment) [CAH8607970.1]
  DDND1_LOCUS8351 (fragment) [CAH8607956.1]
GT1
  DDND1_LOCUS4732 [CAH8529942.1]
  DDND1_LOCUS4732 (fragment) [CAH8529956.1]
GT2
  DDND1_LOCUS11026 [CAH8663565.1]
  DDND1_LOCUS5278 [CAH8540574.1]
  DDND1_LOCUS5667 (fragment) [CAH8548279.1]
GT3
  DDND1_LOCUS9600 (fragment) [CAH8633198.1]
GT4
  DDND1_LOCUS8202 [CAH8605169.1]
GT7
  DDND1_LOCUS10884 [CAH8660076.1]
  DDND1_LOCUS9783 (fragment) [CAH8638474.1]
  DDND1_LOCUS10887 [CAH8660110.1]
  DDND1_LOCUS10885 [CAH8660086.1]
  DDND1_LOCUS3257 [CAH8498873.1]
  DDND1_LOCUS1989 [CAH8470118.1]
  DDND1_LOCUS2619 [CAH8490919.1]
  DDND1_LOCUS5110 [CAH8537267.1]
  DDND1_LOCUS1563 (fragment) [CAH8461533.1]
  DDND1_LOCUS2652 [CAH8491333.1]
  DDND1_LOCUS3257 [CAH8498861.1]
GT8
  DDND1_LOCUS10353 (fragment) [CAH8649383.1]
  DDND1_LOCUS9784 (fragment) [CAH8638488.1]
  DDND1_LOCUS10354 [CAH8649398.1]
  DDND1_LOCUS10354 (fragment) [CAH8649416.1]
  DDND1_LOCUS10354 (fragment) [CAH8649419.1]
  DDND1_LOCUS4310 [CAH8521195.1]
  DDND1_LOCUS6390 (fragment) [CAH8565745.1]
  DDND1_LOCUS5687 (fragment) [CAH8548763.1]
  DDND1_LOCUS1136 [CAH8452680.1]
  DDND1_LOCUS4310 [CAH8521180.1]
GT14
  DDND1_LOCUS10058 [CAH8643998.1]
  DDND1_LOCUS7827 [CAH8595819.1]
  DDND1_LOCUS7829 (fragment) [CAH8595848.1]
  DDND1_LOCUS671 (fragment) [CAH8442747.1]
  DDND1_LOCUS2764 [CAH8492688.1]
  DDND1_LOCUS612 (fragment) [CAH8441406.1]
GT18
  DDND1_LOCUS687 [CAH8443078.1]
  DDND1_LOCUS687 [CAH8443061.1]
GT21
  DDND1_LOCUS5737 (fragment) [CAH8549651.1]
  DDND1_LOCUS1730 [CAH8464789.1]
GT22
  DDND1_LOCUS11392 [CAH8668752.1]
  DDND1_LOCUS11392 (fragment) [CAH8668762.1]
  DDND1_LOCUS8720 [CAH8614928.1]
  DDND1_LOCUS1604 [CAH8462171.1]
  DDND1_LOCUS1604 (fragment) [CAH8462188.1]
GT23
  DDND1_LOCUS5038 [CAH8536011.1]
GT24
  DDND1_LOCUS8755 [CAH8615449.1]
GT27
  DDND1_LOCUS495 (fragment) [CAH8438986.1]
  DDND1_LOCUS496 (fragment) [CAH8438990.1]
GT27+CBM13
  DDND1_LOCUS572 [CAH8440498.1]
GT31
  DDND1_LOCUS128 [CAH8431250.1]
  DDND1_LOCUS129 [CAH8431266.1]
  DDND1_LOCUS11298 (fragment) [CAH8667492.1]
  DDND1_LOCUS2618 [CAH8490908.1]
  DDND1_LOCUS6590 (fragment) [CAH8569728.1]
  DDND1_LOCUS6168 [CAH8561669.1]
  DDND1_LOCUS1042 (fragment) [CAH8450701.1]
  DDND1_LOCUS6427 (fragment) [CAH8566434.1]
  DDND1_LOCUS5519 (fragment) [CAH8545650.1]
  DDND1_LOCUS6199 [CAH8562277.1]
  DDND1_LOCUS891 (fragment) [CAH8447428.1]
  DDND1_LOCUS1482 (fragment) [CAH8459938.1]
  DDND1_LOCUS6899 [CAH8575663.1]
  DDND1_LOCUS4487 [CAH8524800.1]
  DDND1_LOCUS5225 (fragment) [CAH8539504.1]
  DDND1_LOCUS4299 (fragment) [CAH8520925.1]
  DDND1_LOCUS8708 (fragment) [CAH8614726.1]
  DDND1_LOCUS598 (fragment) [CAH8441047.1]
  DDND1_LOCUS331 (fragment) [CAH8435726.1]
  DDND1_LOCUS6175 (fragment) [CAH8561834.1]
  DDND1_LOCUS5382 (fragment) [CAH8542744.1]
  DDND1_LOCUS6428 (fragment) [CAH8566450.1]
  DDND1_LOCUS6167 [CAH8561654.1]
  DDND1_LOCUS4488 [CAH8524815.1]
  DDND1_LOCUS6166 [CAH8561645.1]
  DDND1_LOCUS598 (fragment) [CAH8441058.1]
  DDND1_LOCUS6590 (fragment) [CAH8569762.1]
  DDND1_LOCUS4299 (fragment) [CAH8520941.1]
  DDND1_LOCUS6590 (fragment) [CAH8569746.1]
  DDND1_LOCUS6590 (fragment) [CAH8569708.1]
GT33
  DDND1_LOCUS4022 [CAH8513998.1]
  DDND1_LOCUS4022 (fragment) [CAH8514043.1]
  DDND1_LOCUS4022 (fragment) [CAH8514016.1]
  DDND1_LOCUS4022 (fragment) [CAH8514024.1]
GT35
  DDND1_LOCUS7411 (fragment) [CAH8587910.1]
  DDND1_LOCUS7413 (fragment) [CAH8587942.1]
GT41
  DDND1_LOCUS520 [CAH8439413.1]
  DDND1_LOCUS520 [CAH8439397.1]
  DDND1_LOCUS520 [CAH8439430.1]
  DDND1_LOCUS520 [CAH8439464.1]
  DDND1_LOCUS520 [CAH8439446.1]
GT43
  DDND1_LOCUS6139 [CAH8561114.1]
GT47
  DDND1_LOCUS6044 (fragment) [CAH8559436.1]
GT47+GT64
  DDND1_LOCUS11312 (fragment) [CAH8667653.1]
  DDND1_LOCUS11310 (fragment) [CAH8667633.1]
  DDND1_LOCUS547 (fragment) [CAH8440003.1]
  DDND1_LOCUS6045 (fragment) [CAH8559449.1]
  DDND1_LOCUS2932 (fragment) [CAH8493915.1]
  DDND1_LOCUS547 (fragment) [CAH8439986.1]
  DDND1_LOCUS2932 (fragment) [CAH8493930.1]
GT57
  DDND1_LOCUS8609 [CAH8612797.1]
  DDND1_LOCUS4213 [CAH8518977.1]
  DDND1_LOCUS4213 (fragment) [CAH8518994.1]
GT58
  DDND1_LOCUS9366 (fragment) [CAH8629048.1]
GT59
  DDND1_LOCUS1328 [CAH8456772.1]
  DDND1_LOCUS1328 [CAH8456777.1]
GT66
  DDND1_LOCUS1232 [CAH8454580.1]
  DDND1_LOCUS7768 [CAH8594745.1]
  DDND1_LOCUS7768 (fragment) [CAH8594782.1]
  DDND1_LOCUS1232 (fragment) [CAH8454597.1]
  DDND1_LOCUS7768 (fragment) [CAH8594761.1]
GT68
  DDND1_LOCUS616 [CAH8441562.1]
GT76
  DDND1_LOCUS2194 [CAH8480397.1]
GT92
  DDND1_LOCUS3277 [CAH8499137.1]
GT98
  DDND1_LOCUS7881 (fragment) [CAH8596807.1]
  DDND1_LOCUS7166 [CAH8582883.1]
  DDND1_LOCUS7880 (fragment) [CAH8596797.1]
  DDND1_LOCUS7166 [CAH8582863.1]
GT105
  DDND1_LOCUS8119 [CAH8603523.1]
  DDND1_LOCUS8119 [CAH8603539.1]
GTnc
  DDND1_LOCUS1525 [CAH8460793.1]
  DDND1_LOCUS6192 [CAH8562139.1]
CE9
  DDND1_LOCUS6050 [CAH8559510.1]
AA3
  DDND1_LOCUS1591 (fragment) [CAH8461958.1]
CBM21
  DDND1_LOCUS4037 (fragment) [CAH8514365.1]
CBM48
  DDND1_LOCUS3647 [CAH8507011.1]
CBM48+GH13
  DDND1_LOCUS1174 (fragment) [CAH8453376.1]
CBM57
  DDND1_LOCUS6331 [CAH8564818.1]

Name of this entry: Dicrocoelium dendriticum.